A KEGG organism pathway
Organism: Contarinia nasturtii (swede midge) (Eukaryotes > Animals > Insects > Diptera)
Derived from the reference map by orthology, which does not show that the pathway is active here.

## Interactions and regulation (reference wiring, genes placed by orthology)
* Acetylcholine activates mAChR-A/mAChR-B/mAChR-C.
* L-Adrenaline/L-Noradrenaline activates 116347014 [ADRA1B].
* Dopamine activates Dop1R1/Dop2R/Dop1R2.
* Calcitonin activates Dh31-R.
* N-Acetylaspartylglutamate activates Nmdar1/Nmdar2.
* 4-Aminobutanoate activates Lcch3/Rdl/116344769 [GABRA].
* Serotonin activates 116352308 [HTR1]/116344669 [HTR2]/5-HT7.
* L-Glutamate activates Nmdar1/Nmdar2/116345691 [GRIA3].
* L-Aspartate activates Nmdar1/Nmdar2/116345691 [GRIA3].
* L-Cysteate activates Nmdar1/Nmdar2/116345691 [GRIA3].
* L-Homocysteic acid activates Nmdar1/Nmdar2/116345691 [GRIA3].
* Gpa2/Gpb5 activates 116338579 [TSHR].
* Melatonin activates 116337489 [MTNR1A].
* Glycine activates 116345833 [GLRA3].
* beta-Alanine activates 116345833 [GLRA3].
* Taurine activates 116345833 [GLRA3].
* Bombesin activates 116352282 [BRS3]/116342802 [BRS3].
* Porphyrin activates 116352581 [TSPO].
* 4-Aminobutanoate activates GABA-B-R2 group (GABA-B-R2, GABA-B-R1, GABA-B-R3, 116349043 [GABBR]).
* Progesterone activates MSBP.
* Progesterone activates MSBP.

## Genes
* mAChR-A (116352273): muscarinic acetylcholine receptor DM1 isoform X1 [K04131]
* mAChR-B (116346851): 5-hydroxytryptamine receptor 2A isoform X1 [K04131]
* mAChR-C (116344535): beta-2 adrenergic receptor [K04134]
* 116347014: uncharacterized protein LOC116347014 [K04136]
* Dop1R1 (116344066): dopamine receptor 1 [K04144]
* Dop2R (116342922): dopamine D2-like receptor isoform X1 [K04145]
* Dop1R2 (116337287): dopamine receptor 2 isoform X1 [K04148]
* 116352308: 5-hydroxytryptamine receptor 2A-like [K04153]
* 116344669: uncharacterized protein LOC116344669 [K04157]
* 5-HT7 (116347161): 5-hydroxytryptamine receptor 1 [K04163]
* 116352282: neuropeptide CCHamide-1 receptor-like [K04170]
* 116342802: neuropeptide CCHamide-2 receptor-like [K04170]
* 116343187: cholecystokinin receptor type A-like [K04194]
* 116343218: cholecystokinin receptor type A-like [K04194]
* 116345035: neuropeptides capa receptor-like [K05052]
* 116345664: pyrokinin-1 receptor-like [K05052]
* 116346977: pyrokinin-1 receptor-like isoform X1 [K05052]
* 116347066: pyrokinin-1 receptor-like [K05052]
* 116343625: neuropeptides capa receptor-like [K05052]
* 116337840: neuropeptide SIFamide receptor-like [K08375]
* 116343097: neuropeptide SIFamide receptor-like [K08375]
* 116347115: tachykinin-like peptides receptor 86C [K04224]
* 116347116: tachykinin-like peptides receptor 86C isoform X1 [K04224]
* 116347594: trypsin-like isoform X1 [K01312; EC 3.4.21.4]
* 116340760: trypsin-4-like [K01312; EC 3.4.21.4]
* 116349436: trypsin-7-like [K01312; EC 3.4.21.4]
* 116349542: trypsin-2-like [K01312; EC 3.4.21.4]
* 116342407: trypsin-7-like isoform X1 [K01312; EC 3.4.21.4]
* Gpa2 (116345345): thyrostimulin alpha-2 subunit [K25483]
* Gpb5 (116345261): thyrostimulin beta-5 subunit [K25484]
* 116338579: lutropin-choriogonadotropic hormone receptor-like isoform X1 [K04249]
* AkhR (116346328): gonadotropin-releasing hormone receptor isoform X1 [K04280]
* 116352011: gonadotropin-releasing hormone receptor-like isoform X1 [K04280]
* 116337489: melatonin receptor type 1B-A-like isoform X1 [K04285]
* Dh31-R (116350468): calcitonin gene-related peptide type 1 receptor isoform X1 [K04577]
* 116345773: diuretic hormone receptor-like isoform X1 [K04578]
* 116345912: diuretic hormone receptor-like isoform X1 [K04578]
* GABA-B-R2 (116352313): gamma-aminobutyric acid type B receptor subunit 2 isoform X1 [K04615]
* GABA-B-R1 (116340518): gamma-aminobutyric acid type B receptor subunit 1 isoform X1 [K04615]
* GABA-B-R3 (116340631): gamma-aminobutyric acid type B receptor subunit 2 [K04615]
* 116349043: protein kinase 4-like [K04615]
* Nmdar1 (116339473): glutamate [NMDA] receptor subunit 1 [K05208]
* Nmdar2 (116343874): glutamate receptor ionotropic, NMDA 2B isoform X1 [K05210]
* 116344769: gamma-aminobutyric acid receptor subunit alpha-1 [K05175]
* Lcch3 (116344744): gamma-aminobutyric acid receptor subunit beta-like [K05181]
* Rdl (116342941): gamma-aminobutyric acid receptor subunit beta isoform X1 [K05181]
* 116345691: glutamate receptor 1-like [K05199]
* 116345833: glycine receptor subunit alpha-4-like isoform X1 [K05195]
* 116352581: translocator protein [K05770]
* MSBP (116340437): membrane-associated progesterone receptor component 1 [K17278]

The pathway described above: Neuroactive ligand-receptor interaction - Contarinia nasturtii (swede midge)
KEGG pathway cns04080
Class: Environmental Information Processing > Signaling molecules and interaction
